A KEGG organism pathway
Organism: Roseovarius sp. AK1035 (Prokaryotes > Bacteria > Alphaproteobacteria > Roseovarius)
The steps and any description are KEGG's general ones. This genome's genes are matched to them by orthology.

Reactions:
1D-myo-Inositol 3-phosphate => myo-Inositol. 1D-myo-Inositol 3-phosphate + H2O <=> myo-Inositol + Orthophosphate (R01187, EC 3.1.3.25). Catalysed by myo-inositol-1(or 4)-monophosphatase: RAK1035_1913, RAK1035_2142.
Inositol 1-phosphate => myo-Inositol. Inositol 1-phosphate + H2O <=> myo-Inositol + Orthophosphate (R01185, EC 3.1.3.25). Catalysed by myo-inositol-1(or 4)-monophosphatase: RAK1035_1913, RAK1035_2142.
3-Oxopropanoate => Acetyl-CoA. 3-Oxopropanoate + CoA + NAD+ <=> Acetyl-CoA + CO2 + NADH + H+ (R00705, EC 1.2.1.18, 1.2.1.27). Catalysed by malonate-semialdehyde dehydrogenase (acetylating) / methylmalonate-semialdehyde dehydrogenase: RAK1035_2420.
3-Oxopropanoate => Acetyl-CoA. 3-Oxopropanoate + CoA + NADP+ <=> Acetyl-CoA + CO2 + NADPH + H+ (R00706, EC 1.2.1.18). Catalysed by malonate-semialdehyde dehydrogenase (acetylating) / methylmalonate-semialdehyde dehydrogenase: RAK1035_2420.
Glycerone phosphate => D-Glyceraldehyde 3-phosphate. D-Glyceraldehyde 3-phosphate <=> Glycerone phosphate (R01015, EC 5.3.1.1). Catalysed by triosephosphate isomerase (TIM): RAK1035_3230.
myo-Inositol 4-phosphate => myo-Inositol. myo-Inositol 4-phosphate + H2O <=> myo-Inositol + Orthophosphate (R01186, EC 3.1.3.25). Catalysed by myo-inositol-1(or 4)-monophosphatase: RAK1035_1913, RAK1035_2142.

Compounds on the reference map, across all species:
Acetyl-CoA; D-Glucose 6-phosphate; Glycerone phosphate; D-Glyceraldehyde 3-phosphate; myo-Inositol; D-Glucuronate; 3-Oxopropanoate; D-Tagaturonate; 1,2-Diacyl-sn-glycerol; 2,4,6/3,5-Pentahydroxycyclohexanone; Inositol 1-phosphate; 1-Phosphatidyl-D-myo-inositol; Phytic acid; 1D-myo-Inositol 1,4-bisphosphate; 1D-myo-Inositol 1,3,4-trisphosphate; D-myo-Inositol 1,4,5-trisphosphate; 1D-myo-Inositol 1,3,4,5-tetrakisphosphate; 1-Phosphatidyl-1D-myo-inositol 4-phosphate; 1D-myo-Inositol 1,3,4,5,6-pentakisphosphate; myo-Inositol 4-phosphate; D-Bornesitol; L-Bornesitol; 1D-myo-Inositol 3-phosphate; D-myo-Inositol 1,3-bisphosphate; D-myo-Inositol 3,4-bisphosphate; 3D-3,5/4-Trihydroxycyclohexane-1,2-dione; 1D-myo-Inositol 1,3,4,6-tetrakisphosphate; 1D-myo-Inositol 3,4,5,6-tetrakisphosphate; 1-Phosphatidyl-1D-myo-inositol 3-phosphate; D-myo-Inositol 1,2,4,5,6-pentakisphosphate; Inositol 1,2,3,5,6-pentakisphosphate; 1-Phosphatidyl-D-myo-inositol 4,5-bisphosphate; Phosphatidylinositol-3,4,5-trisphosphate; scyllo-Inositol; 2-Deoxy-5-keto-D-gluconic acid; 2-Deoxy-5-keto-D-gluconic acid 6-phosphate; 1-Diphosinositol pentakisphosphate; 5-PP-InsP5; 1-Phosphatidyl-1D-myo-inositol 3,4-bisphosphate; 1D-myo-Inositol 1,4,5,6-tetrakisphosphate; 1-Phosphatidyl-1D-myo-inositol 3,5-bisphosphate; 1-Phosphatidyl-1D-myo-inositol 5-phosphate; 5-Deoxy-D-glucuronate; CDP-1L-myo-inositol; Bis(1L-myo-inositol)-3,1'-phosphate 1-phosphate; 1D-chiro-Inositol; 1-Keto-D-chiro-inositol; 1D-myo-Inositol 1,5-bis(diphosphate) 2,3,4,6-tetrakisphosphate; 3-Dehydro-scyllo-inosose; 5-Dehydro-L-gluconate

Name of this pathway: Inositol phosphate metabolism - Roseovarius sp. AK1035
KEGG pathway rok00562
Class: Metabolism > Carbohydrate metabolism

Related pathways:
Glycolysis / Gluconeogenesis; Citrate cycle (TCA cycle); Pentose and glucuronate interconversions; Glycerophospholipid metabolism
